# Vitamin B6 metabolism - Cyanobium sp. NIES-981
KEGG pathway cyi00750
Organism: Cyanobium sp. NIES-981 (Prokaryotes > Bacteria > Cyanobacteriota > Cyanobium)
Projected from a reference pathway through KEGG orthologs, so not all of it need apply to this organism.
Class: Metabolism > Metabolism of cofactors and vitamins

Pyridoxal phosphate biosynthesis, erythrose-4P => pyridoxal-P (module M00124, partly present):
(1) D-Erythrose 4-phosphate <=> 4-Phospho-D-erythronate. Reaction R01825. No gene is listed for this step.
(2) 4-Phospho-D-erythronate <=> 2-Oxo-3-hydroxy-4-phosphobutanoate. Reaction R04210. No gene is listed for this step.
(3) 2-Oxo-3-hydroxy-4-phosphobutanoate <=> O-Phospho-4-hydroxy-L-threonine. Reaction R05085. No gene is listed for this step.
(4) O-Phospho-4-hydroxy-L-threonine => 2-Amino-3-oxo-4-phosphonooxybutyrate. O-Phospho-4-hydroxy-L-threonine + NAD+ <=> 2-Amino-3-oxo-4-phosphonooxybutyrate + NADH + H+ (R05681, EC 1.1.1.262). Catalysed by 4-hydroxythreonine-4-phosphate dehydrogenase: pdxA (CBM981_2386).
(5) 2-Amino-3-oxo-4-phosphonooxybutyrate => 3-Amino-2-oxopropyl phosphate. 2-Amino-3-oxo-4-phosphonooxybutyrate <=> 3-Amino-2-oxopropyl phosphate + CO2 (R07406, EC 1.1.1.262). Catalysed by 4-hydroxythreonine-4-phosphate dehydrogenase: pdxA.
(6) 3-Amino-2-oxopropyl phosphate => Pyridoxine phosphate. 3-Amino-2-oxopropyl phosphate + 1-Deoxy-D-xylulose 5-phosphate <=> Pyridoxine phosphate + Orthophosphate + 2 H2O (R05838, EC 2.6.99.2). Catalysed by pyridoxine 5-phosphate synthase: pdxJ (CBM981_1153).
(7) Pyridoxine phosphate => Pyridoxal phosphate. Pyridoxine phosphate + Oxygen <=> Hydrogen peroxide + Pyridoxal phosphate (R00278, EC 1.4.3.5). Catalysed by pyridoxamine 5'-phosphate oxidase: CBM981_1718, pdxH (CBM981_2747).

Further reactions:
- O-Phospho-4-hydroxy-L-threonine => 4-Hydroxy-L-threonine. O-Phospho-4-hydroxy-L-threonine + H2O <=> 4-Hydroxy-L-threonine + Orthophosphate (R05086, EC 4.2.3.1). Catalysed by threonine synthase: thrC (CBM981_0249), thrC (CBM981_2418).
- Pyridoxine <=> Pyridoxal. Pyridoxine + NADP+ <=> Pyridoxal + NADPH + H+ (R01708, EC 1.1.1.65). Catalysed by pyridoxine 4-dehydrogenase: CBM981_1818.
- Pyridoxine <=> Pyridoxal. Pyridoxine + Oxygen <=> Pyridoxal + Hydrogen peroxide (R01711, EC 1.4.3.5). Catalysed by pyridoxamine 5'-phosphate oxidase: CBM981_1718, pdxH.
- Pyridoxamine phosphate => Pyridoxal phosphate. Pyridoxamine phosphate + H2O + Oxygen <=> Pyridoxal phosphate + Ammonia + Hydrogen peroxide (R00277, EC 1.4.3.5). Catalysed by pyridoxamine 5'-phosphate oxidase: CBM981_1718, pdxH.
- Pyridoxamine <=> Pyridoxal. Pyridoxamine + H2O + Oxygen <=> Pyridoxal + Ammonia + Hydrogen peroxide (R01710, EC 1.4.3.5). Catalysed by pyridoxamine 5'-phosphate oxidase: CBM981_1718, pdxH.
